Organism: Lysobacter enzymogenes. Proteins placed by automatic annotation (unreviewed entries).

Sub-pathway: lipid IV(A) from (3R)-3-hydroxytetradecanoyl-[acyl-carrier-protein] and UDP-N-acetyl-alpha-D-glucosamine
Step 1 of 6: acyl-[acyl-carrier-protein]--UDP-N-acetylglucosamine O-acyltransferase (EC 2.3.1.129). Genes: lpxA (GLE_3382, A0A0S2DKF1)
  a (3R)-hydroxyacyl-[ACP] + UDP-N-acetyl-alpha-D-glucosamine = a UDP-3-O-[(3R)-3-hydroxyacyl]-N-acetyl-alpha-D-glucosamine + holo-[ACP] [RHEA:67812]
Step 2 of 6: UDP-3-O-acyl-N-acetylglucosamine deacetylase (EC 3.5.1.108). Genes: lpxC (GLE_4125, A0A0S2DLA1)
  a UDP-3-O-[(3R)-3-hydroxyacyl]-N-acetyl-alpha-D-glucosamine + H2O = a UDP-3-O-[(3R)-3-hydroxyacyl]-alpha-D-glucosamine + acetate [RHEA:67816]
Step 4 of 6: UDP-2,3-diacylglucosamine diphosphatase (EC 3.6.1.54). Genes: lpxH (GLE_1346, A0A0S2DEG8)
  UDP-2-N,3-O-bis[(3R)-3-hydroxytetradecanoyl]-alpha-D-glucosamine + H2O = 2-N,3-O-bis[(3R)-3-hydroxytetradecanoyl]-alpha-D-glucosaminyl 1-phosphate + UMP + 2 H(+) [RHEA:25213]
Step 6 of 6: tetraacyldisaccharide 4'-kinase (EC 2.7.1.130). Genes: lpxK (GLE_3032, A0A0S2DIB0)
  a lipid A disaccharide + ATP = a lipid IVA + ADP + H(+) [RHEA:67840]

Pathway: lipid IV(A) biosynthesis (glycolipid biosynthesis) in Lysobacter enzymogenes.
